# Spns1
Organism: Mus musculus (translated from human by orthology)
Identifier: Q8R0G7
Protein name: Protein spinster homolog 1

Regulation collected from pathway and interaction resources:
- Yy1 (Transcriptional repressor protein YY1) represses transcription of Spns1 [HOCOMOCO, ORegAnno, DoRothEA confidence A; PMID 22951020]